Pathway: Bacterial secretion system - Roseomonas mucosa
KEGG pathway rmuc03070
Organism: Roseomonas mucosa (Prokaryotes > Bacteria > Alphaproteobacteria > Roseomonas)
Derived from the reference map by orthology, which does not show that the pathway is active here.
Only part of this genome's gene assignments is listed here.
Class: Environmental Information Processing > Membrane transport

[Genes]
- secA (FOB66_14170): preprotein translocase subunit SecA [K03070; EC 7.4.2.8]
- secB (FOB66_20340): protein-export chaperone SecB [K03071]
- secD (FOB66_12500): protein translocase subunit SecD [K03072]
- secE (FOB66_15505): preprotein translocase subunit SecE [K03073]
- secF (FOB66_12505): protein translocase subunit SecF [K03074]
- secG (FOB66_10170): preprotein translocase subunit SecG [K03075]
- secY (FOB66_15320): preprotein translocase subunit SecY [K03076]
- FOB66_11540: signal recognition particle protein [K03106; EC 3.6.5.4]
- ftsY (FOB66_20960): signal recognition particle-docking protein FtsY [K03110]
- FOB66_13455: twin-arginine translocase TatA/TatE family subunit [K03116]
- tatC (FOB66_10830): twin-arginine translocase subunit TatC [K03118]
- FOB66_17920: conjugal transfer protein TraG [K03205; EC 7.4.2.8]
- yajC (FOB66_10550): preprotein translocase subunit YajC [K03210]
- yidC (FOB66_09125): membrane protein insertase YidC [K03217]
- FOB66_10925: TolC family outer membrane protein [K12340]
